MapMan bin: External stimuli response > temperature > heat response
Species: Carica papaya
Database: MapMan bin assignment (PLAZA 5.0)
Identifier: 26.4.2
Parent bin: External stimuli response > temperature
Child terms with annotated genes: External stimuli response > temperature > heat response > transcriptional regulator (HsfA1) (2); External stimuli response > temperature > heat response > monogalactosyldiacylglycerol lipase (HIL1) (1)

External stimuli response > temperature > heat response > transcriptional regulator (HsfA1) (2):
Cpa.g.sc43.94, Cpa.g.sc90.16

External stimuli response > temperature > heat response > monogalactosyldiacylglycerol lipase (HIL1) (1):
Cpa.g.sc59.43
